brassinosteroid biosynthesis I

Organism: Cucumis melo
Source: MuskmelonCyc enzyme list, placed on PMN pathways by enzyme name (computationally predicted pathway/genome database)

Reaction steps:
1. campesterol => campest-4-en-3β-ol (EC 5.3.3.1; RXN-709)
   no enzyme is linked to this step in the database
2. campest-4-en-3β-ol + NAD+ => campest-4-en-3-one + NADH + H+ (EC 1.1.1.357; RXN-710)
   no enzyme is linked to this step in the database
3. H+ + campest-4-en-3-one + NADPH => (5α)-campestan-3-one + NADP+ (EC 1.3.1; RXN-711)
   no enzyme is linked to this step in the database
4. (5α)-campestan-3-one + a reduced two electron carrier => campestanol + an oxidized electron carrier (EC 1.1; RXN-712)
   no enzyme is linked to this step in the database
5. H+ + campestanol + dioxygen + NADPH => 6-deoxocathasterone + H2O + NADP+ (EC 1.14.13; RXN-773)
   enzyme: campestanol hydroxylase, encoded by MELO3C017559.2, MELO3C021600.2
6. 6-deoxocathasterone + dioxygen + a reduced two electron carrier => 6-deoxoteasterone + H2O + an oxidized electron carrier (EC 1.14.99; RXN-774)
   enzyme: 6-deoxocathasterone hydroxylase, encoded by MELO3C025183.2
7. 6-deoxoteasterone + an oxidized electron carrier => 3-dehydro-6-deoxoteasterone + a reduced two electron carrier (EC 1.1; RXN-775)
   no enzyme is linked to this step in the database
8. 3-dehydro-6-deoxoteasterone + a reduced two electron carrier => 6-deoxotyphasterol + an oxidized electron carrier (EC 1.1; RXN-776)
   no enzyme is linked to this step in the database
9. 6-deoxotyphasterol + dioxygen + a reduced [NADPH-hemoprotein reductase] => 6-deoxocastasterone + H2O + an oxidized [NADPH-hemoprotein reductase] (EC 1.14.14; RXN-777)
   enzyme: 6-deoxotyphasterol C-23 hydroxylase, encoded by MELO3C007870.2, MELO3C024396.2, MELO3C013049.2
10. 6-deoxocastasterone + dioxygen + NADPH + H+ => 6α-hydroxy-castasterone + H2O + NADP+ (EC 1.14.13; RXN-778)
   no enzyme is linked to this step in the database
11. 6α-hydroxy-castasterone + NADP+ => castasterone + NADPH + H+ (EC 1.1.1; RXN-779)
   enzyme: castasterone synthase, encoded by MELO3C019193.2, MELO3C022045.2, MELO3C002192.2
12. 6-deoxotyphasterol + dioxygen + NADPH + H+ => 6-hydroxytyphasterol + H2O + NADP+ (EC 1.14.13; RXN-4241)
   no enzyme is linked to this step in the database
   follows step 8
13. 6-hydroxytyphasterol + NADP+ => typhasterol + NADPH + H+ (EC 1.1.1; RXN-16171)
   no enzyme is linked to this step in the database
14. 3-dehydro-6-deoxoteasterone + dioxygen + NADPH + H+ => 3-dehydro-6-hydroxyteasterone + H2O + NADP+ (EC 1.14.13; RXN-11535)
   no enzyme is linked to this step in the database
   follows step 7
15. 3-dehydro-6-hydroxyteasterone + NADP+ => 3-dehydroteasterone + NADPH + H+ (EC 1.1.1; RXN-16173)
   no enzyme is linked to this step in the database
16. 6-deoxoteasterone + dioxygen + NADPH + H+ => 6-hydroxyteasterone + H2O + NADP+ (EC 1.14.13; RXN-11536)
   no enzyme is linked to this step in the database
   follows step 6
17. 6-hydroxyteasterone + NADP+ => teasterone + NADPH + H+ (EC 1.1.1; RXN-16172)
   no enzyme is linked to this step in the database
18. campestanol + dioxygen + a reduced two electron carrier => (6α)-hydroxycampestanol + H2O + an oxidized electron carrier (EC 1.14.99; RXN-713)
   no enzyme is linked to this step in the database
   follows step 4
19. (6α)-hydroxycampestanol + an oxidized electron carrier => 6-oxocampestanol + a reduced two electron carrier (RXN-714)
   no enzyme is linked to this step in the database
20. H+ + 6-oxocampestanol + dioxygen + NADPH => cathasterone + H2O + NADP+ (EC 1.14.13; RXN-715)
   enzyme: 6-oxocampestanol hydroxylase, encoded by MELO3C017559.2, MELO3C021600.2
21. cathasterone + dioxygen + a reduced two electron carrier => teasterone + H2O + an oxidized electron carrier (EC 1.14.99; RXN-716)
   enzyme: cathasterone hydroxylase, encoded by MELO3C025183.2
22. teasterone + an oxidized electron carrier => 3-dehydroteasterone + a reduced two electron carrier (RXN-717)
   no enzyme is linked to this step in the database
   follows step 17
23. 3-dehydroteasterone + a reduced two electron carrier => typhasterol + an oxidized electron carrier (RXN-718)
   no enzyme is linked to this step in the database
   follows step 15
24. typhasterol + dioxygen + a reduced two electron carrier => castasterone + H2O + an oxidized electron carrier (EC 1.14.99; RXN-719)
   enzyme: typhasterol C-23 hydroxylase, encoded by MELO3C007870.2, MELO3C024396.2, MELO3C013049.2
   follows step 13
25. H+ + castasterone + NADPH + dioxygen => brassinolide + NADP+ + H2O (EC 1.14.13; RXN-720)
   enzyme: brassinolide synthase, encoded by MELO3C019193.2, MELO3C022045.2, MELO3C002192.2
   follows step 11

Genes (9): MELO3C017559.2, MELO3C021600.2, MELO3C025183.2, MELO3C007870.2, MELO3C024396.2, MELO3C013049.2, MELO3C019193.2, MELO3C022045.2, MELO3C002192.2

Identifier: PWY-699
Synonyms: brassinosteroid biosynthesis - early and late C-6 oxidation pathways
Pathway class: Brassinosteroid Biosynthesis
Evidence in the reference record: experimental
References: PMID 11746219, 10982435, 11268216, 9865154, 14502988, 17138693

Summary (from the reference record of this pathway):
Brassinosteroids are steroidal hormones that regulate the growth and development of plants. Brassinosteroids are C27, C28 and C29 steroids depending on their C-24 alkyl substituents. More than 50 free, naturally occurring brassinosteroids have been identified in plants, of which brassinolide (BL) is the most biologically active C28, and together with its C28 congeners, is distributed widely in the plant kingdom [PMID 15012241]. The biosynthesis pathway of brassinolide was initially elucidated using cultured Catharanthus roseus cells. Extensive metabolic studies suggested parallel-branched brassinolide pathways, namely the early and late C-6 oxidation pathways [PMID 14502988]. It has proposed that the late C-6 oxidation pathway plays a predominant role in the light, whereas the early C-6 oxidation pathway is dominant in the dark [PMID 10982435]. Recent studies suggest that there is a crosstalk between these parallel pathways, implying that they are not totally autonomous. The operation of an early C-22 oxidation branch of the brassinosteroid biosynthetic pathway has also been demonstrated (see brassinosteroid biosynthesis II) [PMID 12376657]. Thus, brassinosteroid biosynthesis pathways are highly networked. The identification of Arabidopsis mutants defective in enzymes of the various branches of the brassinosteroids biosynthesis pathway has been instrumental in the elucidation of the many steps of the biosynthesis of those compounds. Those mutants often display a dwarf phenotype. Although the current evidence indicates that both the early and late C-6 oxidation pathways are common in the plant kingdom, as seen in plants such as rice, pea and zinnia [PMID 11161013, 12223591, 12445121], it appears that in tomato and tobacco the late C-6 oxidation pathway is predominant as endogenous brassinosteroids of these species comprise only members of this branch [PMID 11551544, 10631252, 9990098]. A putative brassinosteroid receptor has been described: BRI1 [PMID 11268216]. Although many of the genes encoding brassinosteroid biosynthetic enzymes have been cloned using brassinosteroid biosynthetic mutants, with the exception of the enzymes encoded by DWF4 and DET2, few have been expressed and purified.
